Pathway: Bacterial chemotaxis - Methylophaga pinxianii
KEGG pathway mpin02030
Organism: Methylophaga pinxianii (Prokaryotes > Bacteria > other Gammaproteobacteria > Methylophaga)
Genes are placed on KEGG's reference pathway by orthology. The organism may not use every step.
Class: Cellular Processes > Cell motility

## Interactions and regulation (reference wiring, genes placed by orthology)
* Key: -> activation, -| inhibition, => induced expression, =| repressed expression, --- binding, -+- dissociation, ..> indirect effect, -/- lost interaction, ... state change.
* LGT42_005270 [cheA]/LGT42_013930 [cheA] -> cheY/LGT42_001290 [cheY]/LGT42_013935 [cheY]; LGT42_005265 [cheB]; LGT42_004155 [cheV]/LGT42_006775 [cheV] (phosphorylation)
* LGT42_005265 [cheB] -> LGT42_001760 [mcp] group (LGT42_001760 [mcp], LGT42_003365 [mcp], LGT42_006520 [mcp], LGT42_006525 [mcp], LGT42_009345 [mcp], LGT42_009620 [mcp], LGT42_013905 [mcp]); LGT42_000945 [aer] (demethylation, inhibition)
* LGT42_000945 [aer] -> the complex of LGT42_005240 [cheW]/LGT42_005245 [cheW] + LGT42_005270 [cheA]/LGT42_013930 [cheA]
* LGT42_001760 [mcp] group -> the complex of LGT42_005240 [cheW]/LGT42_005245 [cheW] + LGT42_005270 [cheA]/LGT42_013930 [cheA]
* cheY/LGT42_001290 [cheY]/LGT42_013935 [cheY] ..> the complex of fliN + fliM + fliG
* the complex of fliN + fliM + fliG ..> the complex of pomA/LGT42_005260 [motA] + motD/LGT42_000915 [motB]/LGT42_007390 [motB]
* LGT42_014175 [cheR] -> LGT42_001760 [mcp] group; LGT42_000945 [aer] (methylation, inhibition)
* LGT42_005275 [cheZ] -| cheY/LGT42_001290 [cheY]/LGT42_013935 [cheY] (dephosphorylation)
* fliN -| cheY/LGT42_001290 [cheY]/LGT42_013935 [cheY] (dephosphorylation)

## Genes
* LGT42_001760: transporter substrate-binding domain-containing protein [K03406]
* LGT42_003365: methyl-accepting chemotaxis protein [K03406]
* LGT42_006520: methyl-accepting chemotaxis protein [K03406]
* LGT42_006525: methyl-accepting chemotaxis protein [K03406]
* LGT42_009345: PAS domain-containing methyl-accepting chemotaxis protein [K03406]
* LGT42_009620: methyl-accepting chemotaxis protein [K03406]
* LGT42_013905: methyl-accepting chemotaxis protein [K03406]
* LGT42_000945: methyl-accepting chemotaxis protein [K03776]
* LGT42_005270: chemotaxis protein CheA [K03407; EC 2.7.13.3]
* LGT42_013930: ATP-binding protein [K03407; EC 2.7.13.3]
* LGT42_005240: chemotaxis protein CheW [K03408]
* LGT42_005245: chemotaxis protein CheW [K03408]
* LGT42_001290: response regulator [K03413]
* cheY (LGT42_005280): chemotaxis response regulator CheY [K03413]
* LGT42_013935: response regulator [K03413]
* LGT42_005275: protein phosphatase CheZ [K03414]
* LGT42_005265: chemotaxis response regulator protein-glutamate methylesterase [K03412; EC 3.1.1.61, 3.5.1.44]
* LGT42_004155: chemotaxis protein CheV [K03415]
* LGT42_006775: chemotaxis protein [K03415]
* LGT42_014175: protein-glutamate O-methyltransferase CheR [K00575; EC 2.1.1.80]
* fliG (LGT42_013960): flagellar motor switch protein FliG [K02410]
* fliM (LGT42_005335): flagellar motor switch protein FliM [K02416]
* fliN (LGT42_005330): flagellar motor switch protein FliN [K02417]
* LGT42_005260: flagellar motor protein [K02556]
* pomA (LGT42_007385): flagellar motor protein PomA [K02556]
* LGT42_000915: OmpA family protein [K02557]
* motD (LGT42_005255): flagellar motor protein MotD [K02557]
* LGT42_007390: MotB family protein [K02557]
